Organism: Miscanthus lutarioriparius. Proteins placed by automatic annotation (unreviewed entries).

Sub-pathway: lipid IV(A) from (3R)-3-hydroxytetradecanoyl-[acyl-carrier-protein] and UDP-N-acetyl-alpha-D-glucosamine
Step 2 of 6: UDP-3-O-acyl-N-acetylglucosamine deacetylase (EC 3.5.1.108). Genes: NCGR_LOCUS959 (A0A811MBZ2), NCGR_LOCUS6363 (A0A811MRB5)
  a UDP-3-O-[(3R)-3-hydroxyacyl]-N-acetyl-alpha-D-glucosamine + H2O = a UDP-3-O-[(3R)-3-hydroxyacyl]-alpha-D-glucosamine + acetate [RHEA:67816]

Not placed at a step:
Other members. Genes: NCGR_LOCUS50475 (A0A811RAV5), NCGR_LOCUS52907 (A0A811RHX3)

Pathway: lipid IV(A) biosynthesis (glycolipid biosynthesis) in Miscanthus lutarioriparius.
